MapMan bin: Chromatin organisation > DNA methylation > RNA-independent DNA methylation > BRAT1-BRP1 anti-silencing regulator complex
Species: Solanum lycopersicum
Database: MapMan bin assignment (MapMan store resource 539)
Identifier: 12.5.2.6
Parent bin: Chromatin organisation > DNA methylation > RNA-independent DNA methylation
Child terms with annotated genes: Chromatin organisation > DNA methylation > RNA-independent DNA methylation > BRAT1-BRP1 anti-silencing regulator complex > component BRAT1 (1); Chromatin organisation > DNA methylation > RNA-independent DNA methylation > BRAT1-BRP1 anti-silencing regulator complex > component BRP1 (1)

Chromatin organisation > DNA methylation > RNA-independent DNA methylation > BRAT1-BRP1 anti-silencing regulator complex > component BRAT1 (1):
LOC101251280

Chromatin organisation > DNA methylation > RNA-independent DNA methylation > BRAT1-BRP1 anti-silencing regulator complex > component BRP1 (1):
LOC101247940
